# Solute transport > carrier-mediated transport > IT superfamily > DASS family > di-/tricarboxylate transporter (TDT)

Organism: Selaginella moellendorffii
Source: MapMan bin assignment (PLAZA 5.0)

Genes assigned to this bin (2):
- SMO118G0209
- SMO270G0136

Identifier: 24.2.7.1.1
Parent bin: Solute transport > carrier-mediated transport > IT superfamily > DASS family
